# Ubiquinone and other terpenoid-quinone biosynthesis - Chthonomonas calidirosea
KEGG pathway ccz00130
Organism: Chthonomonas calidirosea (Prokaryotes > Bacteria > Armatimonadota > Chthonomonas)
Genes are placed on KEGG's reference pathway by orthology. The organism may not use every step.
Class: Metabolism > Metabolism of cofactors and vitamins

## Menaquinone biosynthesis, modified futalosine pathway (module M00931, partly present)
1. Chorismate => 3-[(1-Carboxyvinyl)oxy]benzoate. Chorismate <=> 3-[(1-Carboxyvinyl)oxy]benzoate + H2O (R10666, EC 4.2.1.151). Catalysed by chorismate dehydratase: CCALI_00337.
2. 3-[(1-Carboxyvinyl)oxy]benzoate => 6-Amino-6-deoxyfutalosine. S-Adenosyl-L-methionine + 3-[(1-Carboxyvinyl)oxy]benzoate + H2O <=> 6-Amino-6-deoxyfutalosine + L-Methionine + HCO3- (R10667, EC 2.5.1.120). Catalysed by aminodeoxyfutalosine synthase: CCALI_00141.
3. 6-Amino-6-deoxyfutalosine => Dehypoxanthine futalosine. Reaction R10668. No gene is listed for this step.
4. Dehypoxanthine futalosine => Cyclic dehypoxanthine futalosine. Dehypoxanthine futalosine + S-Adenosyl-L-methionine <=> Cyclic dehypoxanthine futalosine + 5'-Deoxyadenosine + L-Methionine (R08588, EC 1.21.98.1). Catalysed by cyclic dehypoxanthinyl futalosine synthase: CCALI_01392.
5. Cyclic dehypoxanthine futalosine => 1,4-Dihydroxy-6-naphthoate. Cyclic dehypoxanthine futalosine <=> 1,4-Dihydroxy-6-naphthoate + Glycerone (R08589, EC 4.1.99.29). Catalysed by 5,8-dihydroxy-2-naphthoate synthase: CCALI_02747.

## Further reactions
- 4-Hydroxybenzoate + all-trans-Polyprenyl diphosphate => 4-Hydroxy-3-polyprenylbenzoate. all-trans-Polyprenyl diphosphate + 4-Hydroxybenzoate <=> 4-Hydroxy-3-polyprenylbenzoate + Diphosphate (R05000, EC 2.5.1.39). Catalysed by 4-hydroxybenzoate polyprenyltransferase: CCALI_02784.
- 2-Methoxy-6-all-trans-polyprenyl-1,4-benzoquinol => 5-Methoxy-2-methyl-3-(all-trans-polyprenyl)benzene-1,4-diol. S-Adenosyl-L-methionine + 2-Methoxy-6-all-trans-polyprenyl-1,4-benzoquinol <=> S-Adenosyl-L-homocysteine + 5-Methoxy-2-methyl-3-(all-trans-polyprenyl)benzene-1,4-diol (R09737, EC 2.1.1.201). Catalysed by demethylmenaquinone methyltransferase / 2-methoxy-6-polyprenyl-1,4-benzoquinol methylase: CCALI_01630.
- 1,4-Dihydroxy-2-naphthoate + all-trans-Polyprenyl diphosphate => Demethylmenaquinol. all-trans-Polyprenyl diphosphate + 1,4-Dihydroxy-2-naphthoate <=> Demethylmenaquinol + Diphosphate + CO2 (R10757, EC 2.5.1.74). Catalysed by 1,4-dihydroxy-2-naphthoate polyprenyltransferase: CCALI_01628.
- Demethylmenaquinol => Menaquinol. Demethylmenaquinol + S-Adenosyl-L-methionine <=> Menaquinol + S-Adenosyl-L-homocysteine (R09736, EC 2.1.1.163). Catalysed by demethylmenaquinone methyltransferase / 2-methoxy-6-polyprenyl-1,4-benzoquinol methylase: CCALI_01630.
- 4-Hydroxy-3-polyprenylbenzoate => 2-Polyprenylphenol. 2-Polyprenylphenol + CO2 <=> 4-Hydroxy-3-polyprenylbenzoate (R04985, EC 4.1.1.98). Catalysed by 4-hydroxy-3-polyprenylbenzoate decarboxylase: CCALI_02787; flavin prenyltransferase: CCALI_02785.
- Phylloquinone => Phylloquinol. Phylloquinone + NADH + H+ <=> Phylloquinol + NAD+ (R03816, EC 1.6.5.2). Catalysed by NAD(P)H dehydrogenase (quinone): CCALI_00500.
- Menaquinone => Menaquinol. Menaquinone + H+ + NADH <=> Menaquinol + NAD+ (R02964, EC 1.6.5.2). Catalysed by NAD(P)H dehydrogenase (quinone): CCALI_00500.
- 3-(4-Hydroxyphenyl)pyruvate => Homogentisate. 3-(4-Hydroxyphenyl)pyruvate + Oxygen <=> Homogentisate + CO2 (R02521, EC 1.13.11.27). Catalysed by 4-hydroxyphenylpyruvate dioxygenase: CCALI_02623.
- 2-Polyprenyl-6-methoxy-1,4-benzoquinone + S-Adenosyl-L-methionine <=> 2-Polyprenyl-3-methyl-6-methoxy-1,4-benzoquinone + S-Adenosyl-L-homocysteine (R08774). Catalysed by demethylmenaquinone methyltransferase / 2-methoxy-6-polyprenyl-1,4-benzoquinol methylase: CCALI_01630.
